2-deoxy-D-ribose 1-phosphate degradation in Atopostipes suicloacalis DSM 15692

Class: Carbohydrate degradation. Proteins placed by automatic annotation (unreviewed entries).

Sub-pathway: D-glyceraldehyde 3-phosphate and acetaldehyde from 2-deoxy-alpha-D-ribose 1-phosphate
Step 2 of 2: deoxyribose-phosphate aldolase (EC 4.1.2.4). Genes: deoC (SAMN02745249_00453, A0A1M4TJE9)
  2-deoxy-D-ribose 5-phosphate = D-glyceraldehyde 3-phosphate + acetaldehyde [RHEA:12821]
